Glycerophospholipid metabolism in Aureibacillus halotolerans

Class: Membrane lipid metabolism. Proteins placed by automatic annotation (unreviewed entries).

Member: glycerol-3-phosphate dehydrogenase [NAD(P)(+)] (EC 1.1.1.94); glycerol-3-phosphate dehydrogenase (NAD(+)) (EC 1.1.1.8). Genes: gpsA (EV213_103119, A0A4R6U5P2)
  sn-glycerol 3-phosphate + NAD(+) = dihydroxyacetone phosphate + NADH + H(+) [RHEA:11092]
  sn-glycerol 3-phosphate + NADP(+) = dihydroxyacetone phosphate + NADPH + H(+) [RHEA:11096]
Member: heptaprenylglyceryl phosphate synthase (EC 2.5.1.n9). Genes: pcrB (EV213_12626, A0A4R6TPR3)
  sn-glycerol 1-phosphate + all-trans-heptaprenyl diphosphate = 3-heptaprenyl-sn-glycero-1-phosphate + diphosphate [RHEA:33495]
